# Protein homeostasis > protein quality control > plastidial Hsp70 chaperone system > chaperone (cpHsc70)

Organism: Panicum hallii
Source: MapMan bin assignment (PLAZA 5.0)

Genes assigned to this bin (2):
- Pahal.3G067400
- Pahal.3G288300

Identifier: 19.1.4.1
Parent bin: Protein homeostasis > protein quality control > plastidial Hsp70 chaperone system
